Xylogalacturonan biosynthesis

Organism: Cicer arietinum
Source: Plant Reactome R-CAR-5655010; GO: xylogalacturonan metabolic process (GO:0010398)

Inferred computationally, by protein orthology, from the curated rice pathway; names of forms and residue numbers follow that pathway's proteins.

Part of: Carbohydrate metabolism

Steps:

1. homogalacturonan + UDP-xyl => xylogalacturonan + UDP
Inputs: homogalacturonan + UDP-Xyl
Outputs: xylogalacturonan + UDP
Takes place in: Golgi lumen
Catalysed by: xylosyltransferase, UDP-xylosyltransferase activity
Where:
  UDP-Xyl = UDP-alpha-D-xylose(2-)
  xylosyltransferase = any of Ca_07130, Homologues of XGD like (LOC_Os07g09050)
  Homologues of XGD like (LOC_Os07g09050) = any of Ca_08230, Ca_11555

Members (3): Ca_07130, Ca_08230, Ca_11555